Hopanoid biosynthesis in Beijerinckia indica subsp. indica ATCC 9039

Class: Secondary metabolite biosynthesis. Proteins placed by automatic annotation (unreviewed entries).

Other members. Genes: Bind_3156 (B2ICC0)
